UMP biosynthesis via de novo pathway in Streptosporangium minutum

Class: Pyrimidine metabolism. Proteins placed by automatic annotation (unreviewed entries).

Sub-pathway: (S)-dihydroorotate from bicarbonate
Step 1 of 3: carbamoyl-phosphate synthase (glutamine-hydrolyzing) (EC 6.3.5.5); glutaminase (EC 3.5.1.2). Genes: carA (CA984_24645, A0A243RGP5)
  hydrogencarbonate + L-glutamine + 2 ATP + H2O = carbamoyl phosphate + L-glutamate + 2 ADP + phosphate + 2 H(+) [RHEA:18633]
  L-glutamine + H2O = L-glutamate + NH4(+) [RHEA:15889]
Step 1 of 3: carbamoyl-phosphate synthase (glutamine-hydrolyzing) (EC 6.3.5.5); carbamoyl-phosphate synthase (ammonia) (EC 6.3.4.16). Genes: carB (CA984_24650, A0A243RGJ9)
  hydrogencarbonate + L-glutamine + 2 ATP + H2O = carbamoyl phosphate + L-glutamate + 2 ADP + phosphate + 2 H(+) [RHEA:18633]
  hydrogencarbonate + NH4(+) + 2 ATP = carbamoyl phosphate + 2 ADP + phosphate + 2 H(+) [RHEA:18029]
Step 2 of 3: aspartate carbamoyltransferase (EC 2.1.3.2). Genes: pyrB (CA984_24630, A0A243RGK4)
  carbamoyl phosphate + L-aspartate = N-carbamoyl-L-aspartate + phosphate + H(+) [RHEA:20013]
Step 3 of 3: dihydroorotase (EC 3.5.2.3). Genes: pyrC (CA984_24635, A0A243RGJ4)
  (S)-dihydroorotate + H2O = N-carbamoyl-L-aspartate + H(+) [RHEA:24296]

Sub-pathway: orotate from (S)-dihydroorotate (quinone route)
Step 1 of 1: dihydroorotate dehydrogenase (quinone) (EC 1.3.5.2). Genes: pyrD (CA984_16710, A0A2C9ZM43)
  (S)-dihydroorotate + a quinone = orotate + a quinol [RHEA:30187]

Sub-pathway: UMP from orotate
Step 1 of 2: orotate phosphoribosyltransferase (EC 2.4.2.10). Genes: pyrE (CA984_42685, A0A243QEV8)
  orotidine 5'-phosphate + diphosphate = orotate + 5-phospho-alpha-D-ribose 1-diphosphate [RHEA:10380]
Step 2 of 2: orotidine-5'-phosphate decarboxylase (EC 4.1.1.23). Genes: pyrF (CA984_24665, A0A243RIG7)
  orotidine 5'-phosphate + H(+) = UMP + CO2 [RHEA:11596]

Not placed at a step:
Member. Genes: pyrD (CA984_24660, A0A243RGJ3)
  (S)-dihydroorotate + A = orotate + AH2 [RHEA:18073]
